Thiamine diphosphate biosynthesis in Moraxella macacae 0408225

Class: Cofactor biosynthesis. Proteins placed by automatic annotation (unreviewed entries).

Sub-pathway: thiamine phosphate from 4-amino-2-methyl-5-diphosphomethylpyrimidine and 4-methyl-5-(2-phosphoethyl)-thiazole
Step 1 of 1: thiamine phosphate synthase (EC 2.5.1.3). Genes: thiE (MOMA_06821, L2F5C2)
  2-[(2R,5Z)-2-carboxy-4-methylthiazol-5(2H)-ylidene]ethyl phosphate + 4-amino-2-methyl-5-(diphosphooxymethyl)pyrimidine + 2 H(+) = thiamine phosphate + CO2 + diphosphate [RHEA:47844]
  4-methyl-5-(2-phosphooxyethyl)-thiazole + 4-amino-2-methyl-5-(diphosphooxymethyl)pyrimidine + H(+) = thiamine phosphate + diphosphate [RHEA:22328]
  2-(2-carboxy-4-methylthiazol-5-yl)ethyl phosphate + 4-amino-2-methyl-5-(diphosphooxymethyl)pyrimidine + 2 H(+) = thiamine phosphate + CO2 + diphosphate [RHEA:47848]

Sub-pathway: thiamine diphosphate from thiamine phosphate
Step 1 of 1: thiamine-phosphate kinase (EC 2.7.4.16). Genes: thiL (MOMA_04190, L2F954)
  thiamine phosphate + ATP = thiamine diphosphate + ADP [RHEA:15913]

Not placed at a step:
Member: phosphomethylpyrimidine synthase (EC 4.1.99.17). Genes: thiC (MOMA_03245, L2F901)
  5-amino-1-(5-phospho-beta-D-ribosyl)imidazole + S-adenosyl-L-methionine = 4-amino-2-methyl-5-(phosphooxymethyl)pyrimidine + CO + 5'-deoxyadenosine + formate + L-methionine + 3 H(+) [RHEA:24840]
Member: thiazole synthase (EC 2.8.1.10). Genes: thiG (MOMA_05696, L2F4R9)
  [ThiS sulfur-carrier protein]-C-terminal-Gly-aminoethanethioate + 2-iminoacetate + 1-deoxy-D-xylulose 5-phosphate = [ThiS sulfur-carrier protein]-C-terminal Gly-Gly + 2-[(2R,5Z)-2-carboxy-4-methylthiazol-5(2H)-ylidene]ethyl phosphate + 2 H2O + H(+) [RHEA:26297]
Other members. Genes: MOMA_04925 (L2F9J9)
